Organism: Oryza nivara

Inferred computationally, by protein orthology, from the curated rice pathway; names of forms and residue numbers follow that pathway's proteins.

Steps:

Step 1. pyruvate + CoA-SH + NAD+ => acetyl-CoA + CO2 + NADH + H+
PYR + CoA-SH + NAD+ -> Ac-CoA + CO2 + NADH + H+
Location: mitochondrial matrix
Catalysed by: PDH complex, obsolete pyruvate dehydrogenase activity
Where:
  PYR = pyruvate
  CoA-SH = coenzyme A(4-)
  Ac-CoA = acetyl-CoA(4-)
  PDH complex = complex of 12 LPD E3:FAD complex, 20 PDH E1 heterotetramer, 20 PDH E2 trimer
  LPD E3:FAD complex = complex of FAD, LPDE3-1 (LOC_OS01G22520.1) (ONIVA06G10450)
  PDH E1 heterotetramer = complex of 2 Ghost homologue of PDHE1A, 2 Ghost homologue of PDHE1B, 2 FAD
  PDH E2 trimer = complex of 3 Ghost homologue of PDHE2
Leads on, in another pathway, to: oxaloacetate + acetyl-CoA + H2O => citrate + CoA-SH

Participating genes (1): ONIVA06G10450

These steps make up the pathway: Mitochondrial pyruvate metabolism
Plant Reactome R-ONI-1119351; GO: pyruvate catabolic process (GO:0042867)

Parent pathway: Generation of precursor metabolites and energy